Pathway: Riboflavin metabolism - Paenarthrobacter aurescens
KEGG pathway aau00740
Organism: Paenarthrobacter aurescens (Prokaryotes > Bacteria > Actinomycetota > Paenarthrobacter)
Genes are placed on KEGG's reference pathway by orthology. The organism may not use every step.
Class: Metabolism > Metabolism of cofactors and vitamins

Reactions
- 2,5-Diamino-6-(5-phospho-D-ribosylamino)pyrimidin-4(3H)-one => 5-Amino-6-(5'-phosphoribosylamino)uracil. 2,5-Diamino-6-(5-phospho-D-ribosylamino)pyrimidin-4(3H)-one + H2O <=> 5-Amino-6-(5'-phosphoribosylamino)uracil + Ammonia (R03459, EC 3.5.4.26). Catalysed by diaminohydroxyphosphoribosylaminopyrimidine deaminase / 5-amino-6-(5-phosphoribosylamino)uracil reductase: ribD (AAur_1826).
- 5-Amino-6-(5'-phosphoribosylamino)uracil => 5-Amino-6-(5'-phospho-D-ribitylamino)uracil. 5-Amino-6-(5'-phospho-D-ribitylamino)uracil + NADP+ <=> 5-Amino-6-(5'-phosphoribosylamino)uracil + NADPH + H+ (R03458, EC 1.1.1.193). Catalysed by diaminohydroxyphosphoribosylaminopyrimidine deaminase / 5-amino-6-(5-phosphoribosylamino)uracil reductase: ribD.
- 5-Amino-6-(1-D-ribitylamino)uracil + L-3,4-Dihydroxybutan-2-one 4-phosphate => 6,7-Dimethyl-8-(D-ribityl)lumazine. 5-Amino-6-(1-D-ribitylamino)uracil + L-3,4-Dihydroxybutan-2-one 4-phosphate <=> 6,7-Dimethyl-8-(D-ribityl)lumazine + 2 H2O + Orthophosphate (R04457, EC 2.5.1.78). Catalysed by 6,7-dimethyl-8-ribityllumazine synthase: ribH (AAur_1829).
- 6,7-Dimethyl-8-(D-ribityl)lumazine => Riboflavin. 2 6,7-Dimethyl-8-(D-ribityl)lumazine <=> Riboflavin + 5-Amino-6-(1-D-ribitylamino)uracil (R00066, EC 2.5.1.9). Catalysed by riboflavin synthase: ribE (AAur_1827).
- Riboflavin => FMN. ATP + Riboflavin <=> ADP + FMN (R00549, EC 2.7.1.26). Catalysed by riboflavin kinase / FMN adenylyltransferase: ribF (AAur_1568).
- FMN => FAD. ATP + FMN <=> Diphosphate + FAD (R00161, EC 2.7.7.2). Catalysed by riboflavin kinase / FMN adenylyltransferase: ribF.
- FMN => Reduced FMN. Reduced FMN + NADP+ <=> FMN + NADPH + H+ (R05706, EC 1.5.1.38). Catalysed by FMN reductase: AAur_4144.
